Sterol biosynthesis

Organism: Aegilops tauschii
Source: Plant Reactome R-ATA-1119370; GO: sterol biosynthetic process (GO:0016126)

Inferred computationally, by protein orthology, from the curated rice pathway; names of forms and residue numbers follow that pathway's proteins.

Part of: Secondary metabolism

Steps, following the curated links (steps without a link are placed after those that make their inputs):

Step 1. Sterol 14-demethylase
Equation: NADPH + O2 + obtusifoliol + H+ => H2O + NADP+ + HCOOH + (4alpha)-methyl-(5alpha)-ergosta-8,14,24(28)-trien-3beta-ol
Compartment: cytosol
Catalyst: Homologues of cytochrome P450 (LOC_OS05G34380.1), sterol 14-demethylase activity (EC 1.14.14.154)
Where:
  HCOOH = formate
  Homologues of cytochrome P450 (LOC_OS05G34380.1) = any of AET5Gv20019300, AET2Gv20057900, AET4Gv20830400, AET5Gv20019400, LOC109745900, LOC109759250, LOC109751861, LOC109770960
Followed by: step 2

Step 2. (4alpha)-methyl-(5alpha)-ergosta-8,14,24(28)-trien-3beta-ol+NADPH->4alpha-methylfecosterol+NADP+
Equation: (4alpha)-methyl-(5alpha)-ergosta-8,14,24(28)-trien-3beta-ol + NADPH => 4alpha-methylfecosterol + NADP+
Compartment: cytosol
Catalyst: LOC109760121, Delta14-sterol reductase activity (EC 1.3.1.70)
Followed by: step 3

Step 3. 4alpha-methylfecosterol->24-methylenelophenol
Equation: 4alpha-methylfecosterol => 24-methylenelophenol
Compartment: cytosol
Catalyst: AET3Gv20173900, cholestenol delta-isomerase activity (EC 5.3.3.5)
Where:
  24-methylenelophenol = 24-methylidenelophenol
Followed by: step 4

Step 4. 24-methylenesterol C-methyltransferase
Equation: 24-methylenelophenol + AdoMet => 24-ethylidenelophenol + AdoHcy
Compartment: cytosol
Catalyst: Homologues of C-methyltransferase (LOC_OS03G04340.1), 24-methylenesterol C-methyltransferase activity (EC 2.1.1.143)
Where:
  AdoMet = S-adenosyl-L-methionine zwitterion
  24-ethylidenelophenol = (Z)-24-ethylidenelophenol
  AdoHcy = S-adenosyl-L-homocysteine zwitterion
  Homologues of C-methyltransferase (LOC_OS03G04340.1) = any of LOC109735428, AET1Gv20523100

Step 5. Farnesyl-diphosphate farnesyltransferase
Equation: FAPP => PPi + PSQPP
Compartment: cytosol
Catalyst: LOC109770541, obsolete farnesyl-diphosphate farnesyltransferase activity (EC 2.5.1.21)
Where:
  FAPP = 2-trans,6-trans-farnesyl diphosphate(3-)
  PSQPP = presqualene diphosphate
Followed by: step 6

Step 6. presqualene diphosphate+NAD(P)H->squalene+NAD(P)++diphosphate
Equation: PSQPP + NAD(P)H => SQNE + NAD(P)+ + PPi
Compartment: cytosol
Catalyst: LOC109770541, obsolete farnesyl-diphosphate farnesyltransferase activity (EC 2.5.1.21)
Where:
  NAD(P)H = any of NADH, NADPH
  SQNE = squalene
  NAD(P)+ = any of NAD+, NADP+

Step 7. S-adenosyl-L-methionine+cycloartenol->S-adenosyl-L-homocysteine+24-methylenecycloartenol
Equation: AdoMet + cycloartenol => AdoHcy + 24-methylenecycloartenol
Compartment: cytosol
Catalyst: AET4Gv20797800, sterol 24-C-methyltransferase activity (EC 2.1.1.41)

Step 8. 5-dehydro episterol+NADPH->24-methylenecholesterol+NADP+
Equation: 5-dehydro episterol + NADPH => 24-methylenecholesterol + NADP+
Compartment: cytosol
Catalyst: LOC109780148, 7-dehydrocholesterol reductase activity (EC 1.3.1.21)

Members (15): AET1Gv20523100, AET2Gv20057900, AET3Gv20173900, AET4Gv20797800, AET4Gv20830400, AET5Gv20019300, AET5Gv20019400, LOC109735428, LOC109745900, LOC109751861, LOC109759250, LOC109760121, LOC109770541, LOC109770960, LOC109780148